Cytoskeleton organisation > microtubular network
Cardamine hirsuta, MapMan bin assignment (PLAZA 5.0)

Identifier: 20.1
Parent bin: Cytoskeleton organisation
Child terms with annotated genes: Cytoskeleton organisation > microtubular network > alpha-beta-Tubulin heterodimer (15); Cytoskeleton organisation > microtubular network > microtubule Tubulin heterodimer formation (24); Cytoskeleton organisation > microtubular network > Kinesin microtubule-based motor protein activities (59); Cytoskeleton organisation > microtubular network > microtubule dynamics (29)

Cytoskeleton organisation > microtubular network > alpha-beta-Tubulin heterodimer (15):
- CARHR055410
- CARHR200860
- CARHR020480
- CARHR189700
- CARHR227450
- CARHR155480
- CARHR193130
- CARHR040120
- CARHR122890
- CARHR128920
- CARHR276490
- CARHR193110
- CARHR095140
- CARHR069200
- CARHR178800

Cytoskeleton organisation > microtubular network > microtubule Tubulin heterodimer formation (24):
- CARHR004860
- CARHR040810
- CARHR066880
- CARHR074230
- CARHR078640
- CARHR108980
- CARHR118280
- CARHR126930
- CARHR136470
- CARHR139350
- CARHR148440
- CARHR148450
- CARHR148720
- CARHR160540
- CARHR163650
- CARHR170320
- CARHR183510
- CARHR195560
- CARHR195800
- CARHR206520
- CARHR207240
- CARHR213770
- CARHR260420
- CARHR289540

Cytoskeleton organisation > microtubular network > Kinesin microtubule-based motor protein activities (59):
CARHR000400, CARHR009100, CARHR012720, CARHR018970, CARHR019010, CARHR019170, CARHR020530, CARHR022110, CARHR045250, CARHR047700, CARHR053030, CARHR065110, CARHR066960, CARHR084660, CARHR084790, CARHR086580, CARHR091220, CARHR091880, CARHR092680, CARHR094490, CARHR095700, CARHR099650, CARHR112170, CARHR112260, CARHR113830,
CARHR121650, CARHR130440, CARHR132170, CARHR142900, CARHR151450, CARHR152720, CARHR154150, CARHR158690, CARHR159600, CARHR160750, CARHR164850, CARHR181870, CARHR184340, CARHR184560, CARHR185750, CARHR186110, CARHR186460, CARHR189650, CARHR202820, CARHR206540, CARHR211030, CARHR220530, CARHR227850, CARHR231570, CARHR247700,
CARHR247820, CARHR252360, CARHR267980, CARHR274610, CARHR279440, CARHR281400, CARHR283830, CARHR290410, CARHR291490

Cytoskeleton organisation > microtubular network > microtubule dynamics (29):
CARHR095060, CARHR234710, CARHR076150, CARHR156360, CARHR125630, CARHR146020, CARHR040930, CARHR008680, CARHR276290, CARHR218940, CARHR230830, CARHR185260, CARHR062110, CARHR280350, CARHR099000, CARHR055580, CARHR131570, CARHR240230, CARHR024210, CARHR163240, CARHR130130, CARHR078840, CARHR197720, CARHR089030, CARHR225410,
CARHR079610, CARHR063520, CARHR022180, CARHR071090
